Solute transport > carrier-mediated transport > MFS superfamily > SP family > inositol transporter (INT)
Fragaria vesca, MapMan bin assignment (PLAZA 5.0)

Identifier: 24.2.2.1.3
Parent bin: Solute transport > carrier-mediated transport > MFS superfamily > SP family

Genes assigned to this bin (3):
- FvH4_3g00750
- FvH4_3g00760
- FvH4_4g11240
